A KEGG organism pathway
Organism: Brevundimonas mediterranea (Prokaryotes > Bacteria > Alphaproteobacteria > Brevundimonas)
Projected from a reference pathway through KEGG orthologs, so not all of it need apply to this organism.

Genes:
- rpoB (GYM46_14010): DNA-directed RNA polymerase subunit beta [K03043; EC 2.7.7.6]
- rpoC (GYM46_14015): DNA-directed RNA polymerase subunit beta' [K03046; EC 2.7.7.6]
- GYM46_13560: DNA-directed RNA polymerase subunit alpha [K03040; EC 2.7.7.6]
- GYM46_15120: DNA-directed RNA polymerase subunit omega [K03060; EC 2.7.7.6]

Name of this pathway: RNA polymerase - Brevundimonas mediterranea
KEGG pathway bmed03020
Class: Genetic Information Processing > Transcription
